Organism: Homo sapiens

Components:
- FAM171A2 (Protein FAM171A2, UniProt A8MVW0)
- PHLPP1 (PH domain leucine-rich repeat-containing protein phosphatase 1, UniProt O60346)
- SDC3 (Syndecan-3, UniProt O75056)
- EFNB2 (Ephrin-B2, UniProt P52799)
- EPHB3 (Ephrin type-B receptor 3, UniProt P54753)
- EFNB1 (Ephrin-B1, UniProt P98172)
- DIP2A (Disco-interacting protein 2 homolog A, UniProt Q14689)
- PLEKHN1 (Pleckstrin homology domain-containing family N member 1, UniProt Q494U1)
- DIP2B (Disco-interacting protein 2 homolog B, UniProt Q9P265)

hu.MAP: huMAP3_10509.1
Evidence: machine learning method evidence used in automatic assertion (ECO:0008004)

Complex: Predicted complex DIP2A-DIP2B-EFNB1-EFNB2 and others
Complex Portal accession: CPX-19461